KBase model GCF_000006175.1: Transport, Inner Membrane
Organism: Methanococcus voltae A3
10 reactions and 22 genes.
The model file names no subsystems; reactions are grouped by the subsystem or pathway that their identifiers have in BiGG, VMH, KEGG or MetaCyc, so a group may be only a fragment of its pathway.

reaction | equation | compartment | EC | gene rule | PMID
Cob(1)alamin transport via ABC system | H2O [cytosol] + ATP [cytosol] + Cbl [extracellular space] => ADP [cytosol] + Phosphate [cytosol] + H+ [cytosol] + Cbl [cytosol] | several | 3.6.3.33 | MVOL_RS03270 and MVOL_RS08135 and MVOL_RS03385 and MVOL_RS03390 and MVOL_RS03985 and MVOL_RS03990 and MVOL_RS04490 | -
Na+/glutamate symport | L-Glutamate [extracellular space] + Na+ [extracellular space] <=> L-Glutamate [cytosol] + Na+ [cytosol] | several | - | MVOL_RS03045 and MVOL_RS01695 | -
arginine/ornithine antiporter | L-Arginine [extracellular space] + Ornithine [cytosol] <=> L-Arginine [cytosol] + Ornithine [extracellular space] | several | - | MVOL_RS04305 | -
ATP phosphohydrolase (taurine-importing) | H2O [cytosol] + ATP [cytosol] + Taurine [extracellular space] => ADP [cytosol] + Phosphate [cytosol] + H+ [cytosol] + Taurine [cytosol] | several | 3.6.3.36, 3.A.1.17.- | MVOL_RS04040 | -
Glycine betaine transport via ABC system | H2O [cytosol] + ATP [cytosol] + BET [extracellular space] => ADP [cytosol] + Phosphate [cytosol] + H+ [cytosol] + BET [cytosol] | several | 3.A.1.12.- | (MVOL_RS00420 and MVOL_RS00115 and MVOL_RS00415 and MVOL_RS00120 and MVOL_RS00125 and MVOL_RS00410) or (MVOL_RS00125 and MVOL_RS00420) | -
formate transport in via proton symport | Formate [extracellular space] + H+ [extracellular space] <=> Formate [cytosol] + H+ [cytosol] | several | - | MVOL_RS04085 | -
Crotono-betaine ABC transport | H2O [cytosol] + ATP [cytosol] + crotonobetaine [extracellular space] => ADP [cytosol] + Phosphate [cytosol] + H+ [cytosol] + crotonobetaine [cytosol] | several | - | MVOL_RS00420 and MVOL_RS00115 and MVOL_RS00415 and MVOL_RS00120 and MVOL_RS00125 and MVOL_RS00410 | -
ATP phosphohydrolase (polar-amino-acid-importing) | H2O [cytosol] + ATP [cytosol] + L-Glutamine [extracellular space] => ADP [cytosol] + Phosphate [cytosol] + L-Glutamine [cytosol] + H+ [cytosol] | several | 3.6.3.21, 7.4.2.1 | MVOL_RS00925 and MVOL_RS05315 and MVOL_RS05295 and MVOL_RS05310 | -
D-glucose transport via PEP:Pyr PTS | D-Glucose [extracellular space] + Phosphoenolpyruvate [cytosol] => Pyruvate [cytosol] + D-glucose-6-phosphate [cytosol] | several | - | - | -
manganese transport in via proton symport | Mn2+ [extracellular space] + H+ [extracellular space] => Mn2+ [cytosol] + H+ [cytosol] | several | 2.A.55.-.- | - | -

Genes: MVOL_RS03270, MVOL_RS08135, MVOL_RS03385, MVOL_RS03390, MVOL_RS03985, MVOL_RS03990, MVOL_RS04490, MVOL_RS03045, MVOL_RS01695, MVOL_RS04305, MVOL_RS04040, MVOL_RS00420, MVOL_RS00115, MVOL_RS00415, MVOL_RS00120, MVOL_RS00125, MVOL_RS00410, MVOL_RS04085, MVOL_RS00925, MVOL_RS05315, MVOL_RS05295, MVOL_RS05310